geranyl diphosphate biosynthesis

Organism: Pseudomonas fluorescens SBW25
Source: PFLU216595Cyc 22.5 (computationally predicted pathway/genome database)

Identifier: PWY-5122
Synonyms: GPP biosynthesis
Pathway class: Polyprenyl Biosynthesis
Evidence: computational

Reaction steps:
1. dimethylallyl diphosphate + isopentenyl diphosphate => geranyl diphosphate + diphosphate (EC 2.5.1.1; GPPSYN-RXN)
   enzyme: (2E,6E)-farnesyl diphosphate synthase, encoded by PFLU_RS26840

Genes (1): PFLU_RS26840
